IMP biosynthesis via de novo pathway in Natronobacterium lacisalsi AJ5

Class: Purine metabolism. Proteins placed by automatic annotation (unreviewed entries).

Sub-pathway: 5-amino-1-(5-phospho-D-ribosyl)imidazole from N(2)-formyl-N(1)-(5-phospho-D-ribosyl)glycinamide
Step 1 of 2: phosphoribosylformylglycinamidine synthase (EC 6.3.5.3). Genes: purL (C445_14864, M0LDK0), purS (C445_12746, M0LF09)
  N(2)-formyl-N(1)-(5-phospho-beta-D-ribosyl)glycinamide + L-glutamine + ATP + H2O = 2-formamido-N(1)-(5-O-phospho-beta-D-ribosyl)acetamidine + L-glutamate + ADP + phosphate + H(+) [RHEA:17129]
Step 1 of 2: phosphoribosylformylglycinamidine synthase (EC 6.3.5.3); glutaminase (EC 3.5.1.2). Genes: purQ (C445_12751, M0LGG6)
  N(2)-formyl-N(1)-(5-phospho-beta-D-ribosyl)glycinamide + L-glutamine + ATP + H2O = 2-formamido-N(1)-(5-O-phospho-beta-D-ribosyl)acetamidine + L-glutamate + ADP + phosphate + H(+) [RHEA:17129]
  L-glutamine + H2O = L-glutamate + NH4(+) [RHEA:15889]
Step 2 of 2: phosphoribosylformylglycinamidine cyclo-ligase (EC 6.3.3.1). Genes: purM (C445_11027, M0LFC8)
  2-formamido-N(1)-(5-O-phospho-beta-D-ribosyl)acetamidine + ATP = 5-amino-1-(5-phospho-beta-D-ribosyl)imidazole + ADP + phosphate + H(+) [RHEA:23032]

Sub-pathway: 5-amino-1-(5-phospho-D-ribosyl)imidazole-4-carboxylate from 5-amino-1-(5-phospho-D-ribosyl)imidazole (N5-CAIR route)
Step 1 of 2: 5-(carboxyamino)imidazole ribonucleotide synthase (EC 6.3.4.18). Genes: purK (C445_03428, M0LUW2)
  5-amino-1-(5-phospho-beta-D-ribosyl)imidazole + hydrogencarbonate + ATP = 5-carboxyamino-1-(5-phospho-D-ribosyl)imidazole + ADP + phosphate + 2 H(+) [RHEA:19317]
Step 2 of 2: 5-(carboxyamino)imidazole ribonucleotide mutase (EC 5.4.99.18). Genes: purE (C445_03438, M0LQN4)
  5-carboxyamino-1-(5-phospho-D-ribosyl)imidazole + H(+) = 5-amino-1-(5-phospho-D-ribosyl)imidazole-4-carboxylate [RHEA:13193]

Sub-pathway: 5-amino-1-(5-phospho-D-ribosyl)imidazole-4-carboxamide from 5-amino-1-(5-phospho-D-ribosyl)imidazole-4-carboxylate
Step 1 of 2: phosphoribosylaminoimidazolesuccinocarboxamide synthase (EC 6.3.2.6). Genes: purC (C445_12696, M0LF00)
  5-amino-1-(5-phospho-D-ribosyl)imidazole-4-carboxylate + L-aspartate + ATP = (2S)-2-[5-amino-1-(5-phospho-beta-D-ribosyl)imidazole-4-carboxamido]succinate + ADP + phosphate + 2 H(+) [RHEA:22628]
Step 2 of 2: adenylosuccinate lyase (EC 4.3.2.2). Genes: C445_13225 (M0LF99)
  (2S)-2-[5-amino-1-(5-phospho-beta-D-ribosyl)imidazole-4-carboxamido]succinate = 5-amino-1-(5-phospho-beta-D-ribosyl)imidazole-4-carboxamide + fumarate [RHEA:23920]
  N(6)-(1,2-dicarboxyethyl)-AMP = fumarate + AMP [RHEA:16853]

Sub-pathway: IMP from 5-formamido-1-(5-phospho-D-ribosyl)imidazole-4-carboxamide
Step 1 of 1: IMP cyclohydrolase (EC 3.5.4.10). Genes: purO (C445_07570, M0LMH6)
  IMP + H2O = 5-formamido-1-(5-phospho-D-ribosyl)imidazole-4-carboxamide [RHEA:18445]

Sub-pathway: N(1)-(5-phospho-D-ribosyl)glycinamide from 5-phospho-alpha-D-ribose 1-diphosphate
Step 1 of 2: amidophosphoribosyltransferase (EC 2.4.2.14). Genes: purF (C445_18628, M0L3D4)
  5-phospho-beta-D-ribosylamine + L-glutamate + diphosphate = 5-phospho-alpha-D-ribose 1-diphosphate + L-glutamine + H2O [RHEA:14905]
Step 2 of 2: phosphoribosylamine--glycine ligase (EC 6.3.4.13). Genes: purD (C445_15876, M0LB58)
  5-phospho-beta-D-ribosylamine + glycine + ATP = N(1)-(5-phospho-beta-D-ribosyl)glycinamide + ADP + phosphate + H(+) [RHEA:17453]
